S-adenosyl-L-methionine biosynthesis in Thermomonas brevis

Class: Amino-acid biosynthesis. Proteins placed by automatic annotation (unreviewed entries).

Sub-pathway: S-adenosyl-L-methionine from L-methionine
Step 1 of 1: methionine adenosyltransferase (EC 2.5.1.6). Genes: metK (H9L17_11475, A0A7G9QR37)
  L-methionine + ATP + H2O = S-adenosyl-L-methionine + phosphate + diphosphate [RHEA:21080]
